Glycerophospholipid metabolism in Moritella yayanosii

Class: Membrane lipid metabolism. Proteins placed by automatic annotation (unreviewed entries).

Member: glycerol-3-phosphate dehydrogenase [NAD(P)(+)] (EC 1.1.1.94); glycerol-3-phosphate dehydrogenase (NAD(+)) (EC 1.1.1.8). Genes: gpsA (MORIYA_3203, A0A330LV15)
  sn-glycerol 3-phosphate + NAD(+) = dihydroxyacetone phosphate + NADH + H(+) [RHEA:11092]
  sn-glycerol 3-phosphate + NADP(+) = dihydroxyacetone phosphate + NADPH + H(+) [RHEA:11096]
